N-acetylmuramate degradation in Gallibacterium genomosp. 2

Class: Amino-sugar metabolism. Proteins placed by automatic annotation (unreviewed entries).

Member: N-acetylmuramic acid 6-phosphate etherase (EC 4.2.1.126). Genes: murQ (P375_06490, A0A0A2XIN4)
  N-acetyl-D-muramate 6-phosphate + H2O = N-acetyl-D-glucosamine 6-phosphate + (R)-lactate [RHEA:26410]
